UMP biosynthesis via salvage pathway in Quadrisphaera setariae

Class: Pyrimidine metabolism. Proteins placed by automatic annotation (unreviewed entries).

Sub-pathway: UMP from uracil
Step 1 of 1: uracil phosphoribosyltransferase (EC 2.4.2.9). Genes: upp (FMM08_16795, A0A5C8ZBJ4)
  UMP + diphosphate = 5-phospho-alpha-D-ribose 1-diphosphate + uracil [RHEA:13017]
